A KEGG organism pathway
Organism: Mycolicibacterium gadium (Prokaryotes > Bacteria > Actinomycetota > Mycolicibacterium)
Genes are placed on KEGG's reference pathway by orthology. The organism may not use every step.

## Reaction sequence 1
1. D-Fructose 6-phosphate <=> D-Mannose 6-phosphate. D-Mannose 6-phosphate <=> D-Fructose 6-phosphate (R00772, EC 5.3.1.8). Catalysed by mannose-6-phosphate isomerase: manA (MGAD_25190).
2. D-Mannose 6-phosphate <=> D-Mannose 1-phosphate (R01818, EC 5.4.2.8). Catalysed by phosphomannomutase: manB (MGAD_25210), MGAD_25850.
3. D-Mannose 1-phosphate => GDP-mannose. GTP + D-Mannose 1-phosphate <=> Diphosphate + GDP-mannose (R00885, EC 2.7.7.13). Catalysed by mannose-1-phosphate guanylyltransferase: MGAD_25280.

## Further reactions
- D-Fructose => D-Fructose 6-phosphate. ATP + D-Fructose <=> ADP + D-Fructose 6-phosphate (R00760, EC 2.7.1.4). Catalysed by fructokinase: MGAD_33280.
- D-Fructose 6-phosphate => D-Fructose 1,6-bisphosphate. ATP + D-Fructose 6-phosphate <=> ADP + D-Fructose 1,6-bisphosphate (R00756, EC 2.7.1.11). Catalysed by 6-phosphofructokinase 2: pfkB (MGAD_22440); ATP-dependent phosphofructokinase / diphosphate-dependent phosphofructokinase: pfkA (MGAD_18490).
- D-Fructose 1,6-bisphosphate => D-Fructose 6-phosphate. D-Fructose 1,6-bisphosphate + H2O <=> D-Fructose 6-phosphate + Orthophosphate (R00762, EC 3.1.3.11). Catalysed by fructose-1,6-bisphosphatase I / sedoheptulose-1,7-bisphosphatase: fbp (MGAD_46480); fructose-1,6-bisphosphatase II: glpX (MGAD_52350).
- D-Fructose 6-phosphate <=> D-Fructose 1,6-bisphosphate. Diphosphate + D-Fructose 6-phosphate <=> Orthophosphate + D-Fructose 1,6-bisphosphate (R00764, EC 2.7.1.90). Catalysed by ATP-dependent phosphofructokinase / diphosphate-dependent phosphofructokinase: pfkA.
- D-Fructose 1,6-bisphosphate <=> D-Glyceraldehyde 3-phosphate. D-Fructose 1,6-bisphosphate <=> Glycerone phosphate + D-Glyceraldehyde 3-phosphate (R01068, EC 4.1.2.13). Catalysed by fructose-bisphosphate aldolase, class I: MGAD_05480, MGAD_46100; fructose-bisphosphate aldolase, class II: fbaA (MGAD_47730).
- D-Glyceraldehyde 3-phosphate <=> Glycerone phosphate (R01015, EC 5.3.1.1). Catalysed by triosephosphate isomerase (TIM): tpiA (MGAD_12190).
- D-Fructose 1-phosphate <=> Glycerone phosphate + D-Glyceraldehyde (R02568, EC 4.1.2.13). Catalysed by fructose-bisphosphate aldolase, class I: MGAD_05480, MGAD_46100; fructose-bisphosphate aldolase, class II: fbaA.
- D-Fructose 1-phosphate => D-Fructose 1,6-bisphosphate. ATP + D-Fructose 1-phosphate <=> ADP + D-Fructose 1,6-bisphosphate (R13203, EC 2.7.1.56). Catalysed by 1-phosphofructokinase: MGAD_44350.
- D-Fructose => D-Fructose 1-phosphate. Protein N(pi)-phospho-L-histidine + D-Fructose <=> Protein histidine + D-Fructose 1-phosphate (R03232, EC 2.7.1.202). Catalysed by fructose PTS system EIIBC or EIIC component: MGAD_44340.
- D-Sorbitol <=> D-Fructose. D-Sorbitol + NAD+ <=> D-Fructose + NADH + H+ (R00875, EC 1.1.1.14). Catalysed by L-iditol 2-dehydrogenase: MGAD_33260.
- L-Fuculose 1-phosphate => (S)-Lactaldehyde + Glycerone phosphate. L-Fuculose 1-phosphate <=> Glycerone phosphate + (S)-Lactaldehyde (R02262, EC 4.1.2.17). Catalysed by L-fuculose-phosphate aldolase: fucA (MGAD_27620).
- D-Allose 6-phosphate <=> D-Allulose 6-phosphate (R09030, EC 5.3.1.6). Catalysed by ribose 5-phosphate isomerase B: rpiB (MGAD_58240).
- Mannitol <=> D-Fructose. Mannitol + NAD+ <=> D-Fructose + NADH + H+ (R00868, EC 1.1.1.67). Catalysed by mannitol 2-dehydrogenase: MGAD_33270.

## Compounds on the reference map, across all species
D-Fructose 6-phosphate; D-Fructose; GDP-mannose; Glycerone phosphate; D-Glyceraldehyde 3-phosphate; D-Mannose; (S)-Lactate; L-Sorbose; alpha-D-Glucose; D-Mannose 6-phosphate; GDP-L-fucose; D-Fructose 1,6-bisphosphate; Mannitol; (S)-Lactaldehyde; Mannan; L-Rhamnose; D-Glyceraldehyde; D-Mannose 1-phosphate; D-Mannitol 1-phosphate; beta-D-Fructose 2,6-bisphosphate; D-Sorbitol; L-Rhamnulose; GDP-D-mannuronate; L-Fucose; D-Fructose 1-phosphate; Sorbitol 6-phosphate; L-Fuculose 1-phosphate; L-Rhamnulose 1-phosphate; GDP-4-dehydro-6-deoxy-D-mannose; Fructan; D-Allose; L-Fuconate; L-Fuculose; (Alginate)n; L-Rhamnonate; L-Rhamnofuranose; 1,4-beta-D-Mannan; Sorbose 1-phosphate; D-Allose 6-phosphate; GDP-6-deoxy-D-talose; L-Fucose 1-phosphate; L-Rhamnono-1,4-lactone; GDP-6-deoxy-D-mannose; beta-D-Fructose 2-phosphate; 2-Dehydro-3-deoxy-L-fuconate; 2-Dehydro-3-deoxy-L-rhamnonate; (beta-D-Mannuronate)n; Oligouronide with 4-deoxy-alpha-L-erythro-hex-4-enopyranuronosyl group; ADP-mannose; 2-(alpha-D-Mannosyl)-3-phosphoglycerate; 2-O-(alpha-D-Mannosyl)-D-glycerate; L-Fucono-1,5-lactone; D-Allulose 6-phosphate; 2,4-Diketo-3-deoxy-L-fuconate; beta-L-Fucopyranose

The pathway described above: Fructose and mannose metabolism - Mycolicibacterium gadium
KEGG pathway mgad00051
Class: Metabolism > Carbohydrate metabolism

## Modules complete in this genome
- GDP-Man biosynthesis, Fru-6P => GDP-Man (M01000)

## Related pathways
- Glycolysis / Gluconeogenesis; Galactose metabolism; Ascorbate and aldarate metabolism; Amino sugar and nucleotide sugar metabolism; Pyruvate metabolism
